Organism: Allomuricauda ruestringensis DSM 13258. Proteins placed by automatic annotation (unreviewed entries).

Sub-pathway: UMP from uridine
Step 1 of 1: uridine/cytidine kinase (EC 2.7.1.48). Genes: Murru_0246 (G2PRC1)
  uridine + ATP = UMP + ADP + H(+) [RHEA:16825]
  cytidine + ATP = CMP + ADP + H(+) [RHEA:24674]

Pathway: UMP biosynthesis via salvage pathway (pyrimidine metabolism) in Allomuricauda ruestringensis DSM 13258.
